GMP biosynthesis in Micromonospora cremea

Class: Purine metabolism. Proteins placed by automatic annotation (unreviewed entries).

Sub-pathway: GMP from XMP (L-Gln route)
Step 1 of 1: GMP synthase (glutamine-hydrolyzing) (EC 6.3.5.2). Genes: guaA (SAMN04489832_3927, A0A1N5ZEY2)
  XMP + L-glutamine + ATP + H2O = GMP + L-glutamate + AMP + diphosphate + 2 H(+) [RHEA:11680]
